KBase model GCF_000092305.1: Alanine, aspartate and glutamate metabolism
Organism: Methanocaldococcus infernus ME
9 reactions and 8 genes.
The model file names no subsystems; reactions are grouped by the subsystem or pathway that their identifiers have in BiGG, VMH, KEGG or MetaCyc, so a group may be only a fragment of its pathway.

- ATP + L-Aspartate + Citrulline <-> PPi + AMP + 2 H+ + L-Argininosuccinate in the cytosol. L-Citrulline:L-aspartate ligase (AMP-forming) (EC 6.3.4.5), encoded by METIN_RS06175.
- L-Argininosuccinate <-> L-Arginine + Fumarate in the cytosol. 2-(Nomega-L-arginino)succinate arginine-lyase (fumarate-forming) (EC 4.3.2.1), encoded by argH.
- H2O + O2 + L-Aspartate -> NH3 + H2O2 + Oxaloacetate in the cytosol. L-Aspartic acid:oxygen oxidoreductase (deaminating) (EC 1.4.3.16, 1.4.3.2), no gene assigned.
- 2-Oxoglutarate + L-Aspartate <-> L-Glutamate + Oxaloacetate in the cytosol. L-Aspartate:2-oxoglutarate aminotransferase (EC 2.6.1.1), encoded by METIN_RS01975 and METIN_RS02940.
- L-Glutamine + D-fructose-6-phosphate <-> L-Glutamate + D-Glucosamine phosphate in the cytosol. L-glutamine:D-fructose-6-phosphate isomerase (deaminating) (EC 2.6.1.16), encoded by glmS.
- ATP + NH3 + L-Glutamate -> ADP + Phosphate + L-Glutamine + H+ in the cytosol. L-Glutamate:ammonia ligase (ADP-forming) (EC 6.3.1.2), encoded by glnA.
- H2O + ATP + L-Aspartate + L-Glutamine -> PPi + AMP + L-Glutamate + 2 H+ + L-Asparagine in the cytosol. L-aspartate:L-glutamine amido-ligase (AMP-forming) (EC 6.3.5.4), encoded by asnB and asnB.
- NADP + 2 L-Glutamate <-> NADPH + 2-Oxoglutarate + L-Glutamine + H+ in the cytosol. L-Glutamate:NADP+ oxidoreductase (transaminating) (EC 1.4.1.13), encoded by METIN_RS04325.
- NADH + NH3 + Pyruvate + H+ -> H2O + NAD + L-Alanine in the cytosol. L-Alanine:NAD+ oxidoreductase (deaminating) (EC 1.4.1.1), no gene assigned.